Organism: Musa acuminata
Source: MapMan bin assignment (PLAZA 5.0)

Galactinol synthase (5):
Ma06_g29050, Ma11_g14680, Ma11_g19240, Ma09_g06720, Ma08_g10610

Raffinose synthase (1):
Ma06_g10450

Stachyose synthase (1):
Ma11_g12530

Raffinose alpha-galactosidase (2):
Ma04_g28690 Ma07_g01870

Galactinol-sucrose galactosyltransferase (2):
Ma04_g01610, Ma06_g37010

MapMan bin: Carbohydrate metabolism > oligosaccharide metabolism
Identifier: 3.4
Parent bin: Carbohydrate metabolism
Child terms with annotated genes: Carbohydrate metabolism > oligosaccharide metabolism > galactinol synthase (5); Carbohydrate metabolism > oligosaccharide metabolism > raffinose synthase (1); Carbohydrate metabolism > oligosaccharide metabolism > stachyose synthase (1); Carbohydrate metabolism > oligosaccharide metabolism > raffinose alpha-galactosidase (2); Carbohydrate metabolism > oligosaccharide metabolism > galactinol-sucrose galactosyltransferase (2)
